Valine, leucine and isoleucine degradation - Patella vulgata (common limpet)
KEGG pathway pvul00280
Organism: Patella vulgata (common limpet) (Eukaryotes > Animals > other Protostomes > Mollusks)
The steps and any description are KEGG's general ones. This genome's genes are matched to them by orthology.
Only part of this genome's gene assignments is listed here.
Class: Metabolism > Amino acid metabolism

## Leucine degradation, leucine => acetoacetate + acetyl-CoA (module M00036, complete in this genome)
1) L-Leucine <=> 4-Methyl-2-oxopentanoate. L-Leucine + 2-Oxoglutarate <=> 4-Methyl-2-oxopentanoate + L-Glutamate (R01090, EC 2.6.1.42). Catalysed by branched-chain amino acid aminotransferase: 126823355.
2) 4-Methyl-2-oxopentanoate + Enzyme N6-(lipoyl)lysine => [Dihydrolipoyllysine-residue (2-methylpropanoyl)transferase] S-(3-methylbutanoyl)dihydrolipoyllysine. 4-Methyl-2-oxopentanoate + Thiamin diphosphate <=> 3-Methyl-1-hydroxybutyl-ThPP + CO2 (R07601, EC 1.2.4.4). Catalysed by 2-oxoisovalerate dehydrogenase E1 component subunit alpha: 126823634; 2-oxoisovalerate dehydrogenase E1 component subunit beta: 126811593. Then: 3-Methyl-1-hydroxybutyl-ThPP + Enzyme N6-(lipoyl)lysine <=> [Dihydrolipoyllysine-residue (2-methylpropanoyl)transferase] S-(3-methylbutanoyl)dihydrolipoyllysine + Thiamin diphosphate (R07602, EC 1.2.4.4). Catalysed by 2-oxoisovalerate dehydrogenase E1 component subunit alpha: 126823634; 2-oxoisovalerate dehydrogenase E1 component subunit beta: 126811593.
3) [Dihydrolipoyllysine-residue (2-methylpropanoyl)transferase] S-(3-methylbutanoyl)dihydrolipoyllysine => 3-Methylbutanoyl-CoA + Enzyme N6-(dihydrolipoyl)lysine. 3-Methylbutanoyl-CoA + Enzyme N6-(dihydrolipoyl)lysine <=> CoA + [Dihydrolipoyllysine-residue (2-methylpropanoyl)transferase] S-(3-methylbutanoyl)dihydrolipoyllysine (R04097, EC 2.3.1.168). Catalysed by 2-oxoisovalerate dehydrogenase E2 component (dihydrolipoyl transacylase): 126819219.
4) Enzyme N6-(dihydrolipoyl)lysine => Enzyme N6-(lipoyl)lysine. Enzyme N6-(dihydrolipoyl)lysine + NAD+ <=> Enzyme N6-(lipoyl)lysine + NADH + H+ (R07618, EC 1.8.1.4). Catalysed by dihydrolipoyl dehydrogenase: 126828771.
5) From the product of step 3: 3-Methylbutanoyl-CoA => 3-Methylcrotonyl-CoA. 3-Methylbutanoyl-CoA + FAD <=> 3-Methylcrotonyl-CoA + FADH2 (R04095, EC 1.3.8.4, 1.3.8.7). Catalysed by acyl-CoA dehydrogenase: 126827626; isovaleryl-CoA dehydrogenase: 126832161.
6) 3-Methylcrotonyl-CoA => 3-Methylglutaconyl-CoA. ATP + 3-Methylcrotonyl-CoA + HCO3- <=> ADP + Orthophosphate + 3-Methylglutaconyl-CoA (R04138, EC 6.4.1.4). Catalysed by 3-methylcrotonyl-CoA carboxylase alpha subunit: 126823991; 3-methylcrotonyl-CoA carboxylase beta subunit: 126817810, 126821309.
7) 3-Methylglutaconyl-CoA <=> (S)-3-Hydroxy-3-methylglutaryl-CoA. (S)-3-Hydroxy-3-methylglutaryl-CoA <=> 3-Methylglutaconyl-CoA + H2O (R02085, EC 4.2.1.18). Catalysed by methylglutaconyl-CoA hydratase: 126827743.
8) (S)-3-Hydroxy-3-methylglutaryl-CoA => Acetoacetate. (S)-3-Hydroxy-3-methylglutaryl-CoA <=> Acetyl-CoA + Acetoacetate (R01360, EC 4.1.3.4). Catalysed by hydroxymethylglutaryl-CoA lyase: 126814334.

## Propanoyl-CoA metabolism, propanoyl-CoA => succinyl-CoA (module M00741, partly present)
1) Propanoyl-CoA => (S)-Methylmalonyl-CoA. ATP + Propanoyl-CoA + HCO3- <=> ADP + Orthophosphate + (S)-Methylmalonyl-CoA (R01859, EC 6.4.1.3). Catalysed by propionyl-CoA carboxylase alpha subunit: 126818332; propionyl-CoA carboxylase beta subunit: 126808640.
2) (S)-Methylmalonyl-CoA <=> (R)-Methylmalonyl-CoA. Reaction R02765.
3) (R)-Methylmalonyl-CoA <=> Succinyl-CoA (R00833, EC 5.4.99.2). Catalysed by methylmalonyl-CoA mutase: 126831624.

## Further reactions
* 3-Methyl-2-oxobutanoic acid + Thiamin diphosphate => 2-Methyl-1-hydroxypropyl-ThPP. 3-Methyl-2-oxobutanoic acid + Thiamin diphosphate <=> 2-Methyl-1-hydroxypropyl-ThPP + CO2 (R07599, EC 1.2.4.4). Catalysed by 2-oxoisovalerate dehydrogenase E1 component subunit alpha: 126823634; 2-oxoisovalerate dehydrogenase E1 component subunit beta: 126811593.
* 2-Methyl-1-hydroxypropyl-ThPP + Enzyme N6-(lipoyl)lysine <=> [Dihydrolipoyllysine-residue (2-methylpropanoyl)transferase] S-(2-methylpropanoyl)dihydrolipoyllysine + Thiamin diphosphate (R07600, EC 1.2.4.4). Catalysed by 2-oxoisovalerate dehydrogenase E1 component subunit alpha: 126823634; 2-oxoisovalerate dehydrogenase E1 component subunit beta: 126811593.
* (S)-3-Methyl-2-oxopentanoic acid + Thiamin diphosphate => 2-Methyl-1-hydroxybutyl-ThPP. (S)-3-Methyl-2-oxopentanoic acid + Thiamin diphosphate <=> 2-Methyl-1-hydroxybutyl-ThPP + CO2 (R07603, EC 1.2.4.4). Catalysed by 2-oxoisovalerate dehydrogenase E1 component subunit alpha: 126823634; 2-oxoisovalerate dehydrogenase E1 component subunit beta: 126811593.
* Enzyme N6-(lipoyl)lysine + 2-Methyl-1-hydroxybutyl-ThPP => [Dihydrolipoyllysine-residue (2-methylpropanoyl)transferase] S-(2-methylbutanoyl)dihydrolipoyllysine + Thiamin diphosphate. 2-Methyl-1-hydroxybutyl-ThPP + Enzyme N6-(lipoyl)lysine <=> [Dihydrolipoyllysine-residue (2-methylpropanoyl)transferase] S-(2-methylbutanoyl)dihydrolipoyllysine + Thiamin diphosphate (R07604, EC 1.2.4.4). Catalysed by 2-oxoisovalerate dehydrogenase E1 component subunit alpha: 126823634; 2-oxoisovalerate dehydrogenase E1 component subunit beta: 126811593.
* [Dihydrolipoyllysine-residue (2-methylpropanoyl)transferase] S-(2-methylbutanoyl)dihydrolipoyllysine => (S)-2-Methylbutanoyl-CoA + Enzyme N6-(dihydrolipoyl)lysine. (S)-2-Methylbutanoyl-CoA + Enzyme N6-(dihydrolipoyl)lysine <=> CoA + [Dihydrolipoyllysine-residue (2-methylpropanoyl)transferase] S-(2-methylbutanoyl)dihydrolipoyllysine (R03174, EC 2.3.1.168). Catalysed by 2-oxoisovalerate dehydrogenase E2 component (dihydrolipoyl transacylase): 126819219.
* (S)-2-Methylbutanoyl-CoA => 2-Methylbut-2-enoyl-CoA. (S)-2-Methylbutanoyl-CoA + Acceptor <=> 2-Methylbut-2-enoyl-CoA + Reduced acceptor (R03172, EC 1.3.8.1, 1.3.8.5, 1.3.8.7). Catalysed by butyryl-CoA dehydrogenase: 126823205; acyl-CoA dehydrogenase: 126827626; short-chain 2-methylacyl-CoA dehydrogenase: 126814668.
* 2-Methylbut-2-enoyl-CoA => (2S,3S)-3-Hydroxy-2-methylbutanoyl-CoA. (2S,3S)-3-Hydroxy-2-methylbutanoyl-CoA <=> 2-Methylbut-2-enoyl-CoA + H2O (R04204, EC 4.2.1.17). Catalysed by enoyl-CoA hydratase: 126811238; enoyl-CoA hydratase / 3-hydroxyacyl-CoA dehydrogenase / 3,2-trans-enoyl-CoA isomerase: 126831728; enoyl-CoA hydratase / long-chain 3-hydroxyacyl-CoA dehydrogenase: 126819774.
* (2S,3S)-3-Hydroxy-2-methylbutanoyl-CoA <=> 2-Methylacetoacetyl-CoA. (2S,3S)-3-Hydroxy-2-methylbutanoyl-CoA + NAD+ <=> 2-Methylacetoacetyl-CoA + NADH + H+ (R04203, EC 1.1.1.178, 1.1.1.35). Catalysed by 3-hydroxyacyl-CoA dehydrogenase: 126810127; enoyl-CoA hydratase / 3-hydroxyacyl-CoA dehydrogenase / 3,2-trans-enoyl-CoA isomerase: 126831728; 3-hydroxyacyl-CoA dehydrogenase / 3-hydroxy-2-methylbutyryl-CoA dehydrogenase: 126828734.
* 2-Methylacetoacetyl-CoA => Propanoyl-CoA + Acetyl-CoA. Propanoyl-CoA + Acetyl-CoA <=> CoA + 2-Methylacetoacetyl-CoA (R00927, EC 2.3.1.16). Catalysed by acetyl-CoA acyltransferase 2: 126820316; acetyl-CoA acyltransferase: 126819783; acetyl-CoA acyltransferase 1: 126832699.
* Acetyl-CoA <=> Acetoacetyl-CoA. 2 Acetyl-CoA <=> CoA + Acetoacetyl-CoA (R00238, EC 2.3.1.16, 2.3.1.9). Catalysed by acetyl-CoA C-acetyltransferase: 126809704, 126812271; acetyl-CoA acyltransferase 2: 126820316; acetyl-CoA acyltransferase: 126819783; acetyl-CoA acyltransferase 1: 126832699.
* Acetyl-CoA + Acetoacetyl-CoA => (S)-3-Hydroxy-3-methylglutaryl-CoA. (S)-3-Hydroxy-3-methylglutaryl-CoA + CoA <=> Acetyl-CoA + H2O + Acetoacetyl-CoA (R01978, EC 2.3.3.10). Catalysed by hydroxymethylglutaryl-CoA synthase: 126832164.
* [Dihydrolipoyllysine-residue (2-methylpropanoyl)transferase] S-(2-methylpropanoyl)dihydrolipoyllysine => 2-Methylpropanoyl-CoA + Enzyme N6-(dihydrolipoyl)lysine. 2-Methylpropanoyl-CoA + Enzyme N6-(dihydrolipoyl)lysine <=> CoA + [Dihydrolipoyllysine-residue (2-methylpropanoyl)transferase] S-(2-methylpropanoyl)dihydrolipoyllysine (R02662, EC 2.3.1.168). Catalysed by 2-oxoisovalerate dehydrogenase E2 component (dihydrolipoyl transacylase): 126819219.
* 2-Methylpropanoyl-CoA => 2-Methylprop-2-enoyl-CoA. 2-Methylpropanoyl-CoA + Acceptor <=> 2-Methylprop-2-enoyl-CoA + Reduced acceptor (R02661, EC 1.3.8.1, 1.3.8.5, 1.3.8.7, 1.3.99.-). Catalysed by butyryl-CoA dehydrogenase: 126823205; acyl-CoA dehydrogenase: 126827626; short-chain 2-methylacyl-CoA dehydrogenase: 126814668; isobutyryl-CoA dehydrogenase: 126812326.
* 2-Methylprop-2-enoyl-CoA => (S)-3-Hydroxyisobutyryl-CoA. 2-Methylprop-2-enoyl-CoA + H2O <=> (S)-3-Hydroxyisobutyryl-CoA (R04224, EC 4.2.1.17). Catalysed by enoyl-CoA hydratase: 126811238; enoyl-CoA hydratase / 3-hydroxyacyl-CoA dehydrogenase / 3,2-trans-enoyl-CoA isomerase: 126831728; enoyl-CoA hydratase / long-chain 3-hydroxyacyl-CoA dehydrogenase: 126819774.
* (S)-3-Hydroxyisobutyryl-CoA => (S)-3-Hydroxyisobutyrate. (S)-3-Hydroxyisobutyryl-CoA + H2O <=> CoA + (S)-3-Hydroxyisobutyrate (R05064, EC 3.1.2.4). Catalysed by 3-hydroxyisobutyryl-CoA hydrolase: 126823573.
* (S)-3-Hydroxyisobutyrate <=> (S)-Methylmalonate semialdehyde. (S)-3-Hydroxyisobutyrate + NAD+ <=> (S)-Methylmalonate semialdehyde + NADH + H+ (R05066, EC 1.1.1.31). Catalysed by 3-hydroxyisobutyrate dehydrogenase: 126821655.
* (S)-Methylmalonate semialdehyde => Methylmalonate. (S)-Methylmalonate semialdehyde + NAD+ + H2O <=> Methylmalonate + NADH + H+ (R03869, EC 1.2.1.3). Catalysed by aldehyde dehydrogenase (NAD+): 126811899, 126817104, 126823277; aldehyde dehydrogenase family 9 member A1: 126832027; aldehyde dehydrogenase family 7 member A1: 126818125.
* Methylmalonate => (R)-Methylmalonyl-CoA. Methylmalonate + CoA + ATP <=> (R)-Methylmalonyl-CoA + AMP + Diphosphate (R03383, EC 6.2.1.-). Catalysed by malonyl-CoA/methylmalonyl-CoA synthetase: 126815710.
* 3-Methylcrotonyl-CoA <=> 3-Hydroxyisovaleryl-CoA. 3-Hydroxyisovaleryl-CoA <=> 3-Methylcrotonyl-CoA + H2O (R04137, EC 4.2.1.17). Catalysed by enoyl-CoA hydratase: 126811238; enoyl-CoA hydratase / 3-hydroxyacyl-CoA dehydrogenase / 3,2-trans-enoyl-CoA isomerase: 126831728; enoyl-CoA hydratase / long-chain 3-hydroxyacyl-CoA dehydrogenase: 126819774.
* Acetoacetate <=> Acetoacetyl-CoA. Succinyl-CoA + Acetoacetate <=> Succinate + Acetoacetyl-CoA (R00410, EC 2.8.3.5). Catalysed by 3-oxoacid CoA-transferase: 126817759.
* Acetoacetate => Acetoacetyl-CoA. ATP + Acetoacetate + CoA <=> AMP + Diphosphate + Acetoacetyl-CoA (R01357, EC 6.2.1.16). Catalysed by acetoacetyl-CoA synthetase: 126824675.
* L-Valine <=> 3-Methyl-2-oxobutanoic acid. L-Valine + 2-Oxoglutarate <=> 3-Methyl-2-oxobutanoic acid + L-Glutamate (R01214, EC 2.6.1.42). Catalysed by branched-chain amino acid aminotransferase: 126823355.
* (R)-3-Amino-2-methylpropanoate <=> 2-Methyl-3-oxopropanoate. (R)-3-Amino-2-methylpropanoate + Pyruvate <=> 2-Methyl-3-oxopropanoate + L-Alanine (R02050, EC 2.6.1.40). Catalysed by alanine-glyoxylate transaminase / (R)-3-amino-2-methylpropionate-pyruvate transaminase: 126816710.
* 2-Methyl-3-oxopropanoate => Propanoyl-CoA. 2-Methyl-3-oxopropanoate + CoA + NAD+ <=> Propanoyl-CoA + CO2 + NADH + H+ (R00922, EC 1.2.1.27). Catalysed by malonate-semialdehyde dehydrogenase (acetylating) / methylmalonate-semialdehyde dehydrogenase: 126820500.
* L-Isoleucine <=> (S)-3-Methyl-2-oxopentanoic acid. L-Isoleucine + 2-Oxoglutarate <=> (S)-3-Methyl-2-oxopentanoic acid + L-Glutamate (R02199, EC 2.6.1.42). Catalysed by branched-chain amino acid aminotransferase: 126823355.
* L-3-Aminoisobutanoate <=> (S)-Methylmalonate semialdehyde. L-3-Aminoisobutanoate + 2-Oxoglutarate <=> (S)-Methylmalonate semialdehyde + L-Glutamate (R04188, EC 2.6.1.22). Catalysed by 4-aminobutyrate aminotransferase / (S)-3-amino-2-methylpropionate transaminase: 126811748.

## Modules complete in this genome
* Leucine degradation, leucine => acetoacetate + acetyl-CoA (M00036)
